O-Antigen repeat unit biosynthesis - Cellulomonas sp. H30R-01
KEGG pathway celh00542
Organism: Cellulomonas sp. H30R-01 (Prokaryotes > Bacteria > Actinomycetota > Cellulomonas)
Genes are placed on KEGG's reference pathway by orthology. The organism may not use every step.
Class: Metabolism > Glycan biosynthesis and metabolism

[Genes]
- GXP71_01840: undecaprenyl/decaprenyl-phosphate alpha-N-acetylglucosaminyl 1-phosphate transferase [K02851; EC 2.7.8.33, 2.7.8.35]
